# beta-Lactam resistance - Erysipelothrix inopinata
KEGG pathway eio01501
Organism: Erysipelothrix inopinata (Prokaryotes > Bacteria > other Bacillota > Erysipelothrix)
Projected from a reference pathway through KEGG orthologs, so not all of it need apply to this organism.
Class: Human Diseases > Drug resistance: antimicrobial

Interactions and regulation (reference wiring, genes placed by orthology)
  Key: -> activation, -| inhibition, => induced expression, =| repressed expression, --- binding, -+- dissociation, ..> indirect effect, -/- lost interaction, ... state change.
  beta-Lactam antibiotics -| H9L01_10175 [mrcA]
  beta-Lactam antibiotics -> H9L01_00220 [oppA] group (H9L01_00220 [oppA], H9L01_00215 [oppB], H9L01_00210 [oppC], H9L01_00205 [oppD], H9L01_00200 [oppF]) (indirect effect)
  beta-Lactam antibiotics -> H9L01_07945 [blaR1]
  H9L01_07945 [blaR1] -| H9L01_07940 [blaI]

Genes
  H9L01_00220: peptide ABC transporter substrate-binding protein [K15580]
  H9L01_00215: ABC transporter permease [K15581]
  H9L01_00210: ABC transporter permease [K15582]
  H9L01_00205: ABC transporter ATP-binding protein [K15583]
  H9L01_00200: ABC transporter ATP-binding protein [K10823]
  H9L01_07945: peptidoglycan DD-metalloendopeptidase family protein [K02172]
  H9L01_07940: BlaI/MecI/CopY family transcriptional regulator [K02171]
  H9L01_10175: transglycosylase domain-containing protein [K05366; EC 2.4.99.28, 3.4.16.4]
